Organism: Colwellia psychrerythraea 34H BAA-681, genome GCF_000012325.1 (Gammaproteobacteria); 5 of 5 orthologous groups of one pathway present.

- GcvP1, Glycine cleavage system protein P (pyridoxal-binding), N-terminal domain (COG0403; EC 1.4.4.2): CPS_RS05680 (WP_011042113.1, 965 aa), CPS_RS17215 (WP_011044594.1, 956 aa)
  N(6)-[(R)-lipoyl]-L-lysyl-[glycine-cleavage complex H protein] + glycine + H(+) = N(6)-[(R)-S(8)-aminomethyldihydrolipoyl]-L-lysyl-[glycine-cleavage complex H protein] + CO2
- GcvP2, Glycine cleavage system protein P (pyridoxal-binding), C-terminal domain (COG1003; EC 1.4.4.2): CPS_RS05680 (WP_011042113.1, 965 aa), CPS_RS17215 (WP_011044594.1, 956 aa)
  N(6)-[(R)-lipoyl]-L-lysyl-[glycine-cleavage complex H protein] + glycine + H(+) = N(6)-[(R)-S(8)-aminomethyldihydrolipoyl]-L-lysyl-[glycine-cleavage complex H protein] + CO2
- GcvT, Glycine cleavage system protein T (aminomethyltransferase) (COG0404; EC 2.1.2.10): CPS_RS05670 (WP_011042111.1, 362 aa), CPS_RS11025 (WP_011043290.1, 1007 aa), CPS_RS17190 (WP_011044589.1, 375 aa)
  N(6)-[(R)-S(8)-aminomethyldihydrolipoyl]-L-lysyl-[protein] + (6S)-5,6,7,8-tetrahydrofolate = N(6)-[(R)-dihydrolipoyl]-L-lysyl-[protein] + (6R)-5,10-methylene-5,6,7,8-tetrahydrofolate + NH4(+)
- GcvH, Glycine cleavage system protein H (lipoate-binding) (COG0509): CPS_RS05675 (WP_011042112.1, 129 aa), CPS_RS17210 (WP_011044593.1, 128 aa)
- Lpd, Dihydrolipoyl dehydrogenase (COG1249; EC 1.8.1.4): CPS_RS01530 (WP_274377085.1, 475 aa), CPS_RS03675 (WP_011041675.1, 489 aa), CPS_RS21625 (WP_011045524.1, 477 aa), CPS_RS22420 (WP_011045703.1, 454 aa)
  N(6)-[(R)-dihydrolipoyl]-L-lysyl-[protein] + NAD(+) = N(6)-[(R)-lipoyl]-L-lysyl-[protein] + NADH + H(+)

Pathway or system: Glycine cleavage.
